UMP biosynthesis via de novo pathway in Allostigmatella aurantiaca DW4/3-1

Class: Pyrimidine metabolism. Proteins placed by automatic annotation (unreviewed entries).

Sub-pathway: (S)-dihydroorotate from bicarbonate
Step 1 of 3: carbamoyl-phosphate synthase (glutamine-hydrolyzing) (EC 6.3.5.5); glutaminase (EC 3.5.1.2). Genes: carA (STAUR_4033, E3FMN8)
  hydrogencarbonate + L-glutamine + 2 ATP + H2O = carbamoyl phosphate + L-glutamate + 2 ADP + phosphate + 2 H(+) [RHEA:18633]
  L-glutamine + H2O = L-glutamate + NH4(+) [RHEA:15889]
Step 1 of 3: carbamoyl-phosphate synthase (glutamine-hydrolyzing) (EC 6.3.5.5); carbamoyl-phosphate synthase (ammonia) (EC 6.3.4.16). Genes: carB (STAUR_3858, Q091Y3)
  hydrogencarbonate + L-glutamine + 2 ATP + H2O = carbamoyl phosphate + L-glutamate + 2 ADP + phosphate + 2 H(+) [RHEA:18633]
  hydrogencarbonate + NH4(+) + 2 ATP = carbamoyl phosphate + 2 ADP + phosphate + 2 H(+) [RHEA:18029]
Step 2 of 3: aspartate carbamoyltransferase (EC 2.1.3.2). Genes: pyrB (STAUR_4031, E3FMN6)
  carbamoyl phosphate + L-aspartate = N-carbamoyl-L-aspartate + phosphate + H(+) [RHEA:20013]
Step 3 of 3: dihydroorotase (EC 3.5.2.3). Genes: pyrC (STAUR_4032, E3FMN7)
  (S)-dihydroorotate + H2O = N-carbamoyl-L-aspartate + H(+) [RHEA:24296]

Sub-pathway: orotate from (S)-dihydroorotate (quinone route)
Step 1 of 1: dihydroorotate dehydrogenase (quinone) (EC 1.3.5.2). Genes: pyrD (STAUR_5058, Q08UF3)
  (S)-dihydroorotate + a quinone = orotate + a quinol [RHEA:30187]

Sub-pathway: UMP from orotate
Step 1 of 2: orotate phosphoribosyltransferase (EC 2.4.2.10). Genes: pyrE (STAUR_5406, Q08Q87)
  orotidine 5'-phosphate + diphosphate = orotate + 5-phospho-alpha-D-ribose 1-diphosphate [RHEA:10380]
Step 2 of 2: orotidine-5'-phosphate decarboxylase (EC 4.1.1.23). Genes: pyrF (STAUR_5732, E3FVV4)
  orotidine 5'-phosphate + H(+) = UMP + CO2 [RHEA:11596]
